Multi-process regulation > phosphatidylinositol and inositol phosphate system > degradation > 5-phosphatase activities > type-I inositol-polyphosphate 5-phosphatase
Avicennia marina, MapMan bin assignment (PLAZA 5.0)

Identifier: 27.5.2.4.1
Parent bin: Multi-process regulation > phosphatidylinositol and inositol phosphate system > degradation > 5-phosphatase activities

Genes assigned to this bin (9):
- MSTRG.9967
- MSTRG.4046
- MSTRG.24935
- MSTRG.24491
- MSTRG.22110
- MSTRG.3205
- MSTRG.19108
- MSTRG.24732
- MSTRG.1978
